A KEGG organism pathway
Organism: Taeniopygia guttata (zebra finch) (Eukaryotes > Animals > Birds > Passeriformes)
Projected from a reference pathway through KEGG orthologs, so not all of it need apply to this organism.

## Reaction sequence 1
1. L-Tryptophan => L-Formylkynurenine. L-Tryptophan + Oxygen <=> L-Formylkynurenine (R00678, EC 1.13.11.11, 1.13.11.52). Catalysed by tryptophan 2,3-dioxygenase: TDO2 (100220652); indoleamine 2,3-dioxygenase: IDO2 (100219367).
2. L-Formylkynurenine => L-Kynurenine. L-Formylkynurenine + H2O <=> Formate + L-Kynurenine (R01959, EC 3.5.1.9). Catalysed by arylformamidase: AFMID (100226881).
3. L-Kynurenine => 3-Hydroxy-L-kynurenine. L-Kynurenine + Oxygen + NADPH + H+ <=> 3-Hydroxy-L-kynurenine + NADP+ + H2O (R01960, EC 1.14.13.9). Catalysed by kynurenine 3-monooxygenase: KMO (100222327).
4. 3-Hydroxy-L-kynurenine => 3-Hydroxyanthranilate. 3-Hydroxy-L-kynurenine + H2O <=> 3-Hydroxyanthranilate + L-Alanine (R02668, EC 3.7.1.3). Catalysed by kynureninase: KYNU (100226180).
5. 3-Hydroxyanthranilate => 2-Amino-3-carboxymuconate semialdehyde. 3-Hydroxyanthranilate + Oxygen <=> 2-Amino-3-carboxymuconate semialdehyde (R02665, EC 1.13.11.6). Catalysed by 3-hydroxyanthranilate 3,4-dioxygenase: HAAO (100229666).
6. 2-Amino-3-carboxymuconate semialdehyde => 2-Aminomuconate semialdehyde. 2-Amino-3-carboxymuconate semialdehyde <=> 2-Aminomuconate semialdehyde + CO2 (R04323, EC 4.1.1.45). Catalysed by aminocarboxymuconate-semialdehyde decarboxylase: ACMSD (100226130).
7. 2-Aminomuconate semialdehyde => 2-Aminomuconate. 2-Aminomuconate semialdehyde + NAD+ + H2O <=> 2-Aminomuconate + H+ + NADH (R03889, EC 1.2.1.32). Catalysed by aminomuconate-semialdehyde dehydrogenase: ALDH8A1 (100222753).

## Reaction sequence 2
1. L-Tryptophan => 5-Hydroxy-L-tryptophan. Tetrahydrobiopterin + L-Tryptophan + Oxygen <=> 5-Hydroxy-L-tryptophan + Dihydrobiopterin + H2O (R01814, EC 1.14.16.4). Catalysed by tryptophan 5-monooxygenase: TPH2 (100228542), TPH1 (100229598).
2. 5-Hydroxy-L-tryptophan => Serotonin. 5-Hydroxy-L-tryptophan <=> Serotonin + CO2 (R02701, EC 4.1.1.28). Catalysed by aromatic-L-amino-acid/L-tryptophan decarboxylase: DDC (100226623).
3. Serotonin => N-Acetylserotonin. Acetyl-CoA + Serotonin <=> CoA + N-Acetylserotonin (R02911, EC 2.3.1.87). Catalysed by arylalkylamine N-acetyltransferase: AANAT (100228432).
4. N-Acetylserotonin => Melatonin. S-Adenosyl-L-methionine + N-Acetylserotonin <=> S-Adenosyl-L-homocysteine + Melatonin (R03130, EC 2.1.1.4). Catalysed by acetylserotonin O-methyltransferase: ASMT (100223806).

## Further reactions
* L-Tryptophan => Tryptamine. L-Tryptophan <=> Tryptamine + CO2 (R00685, EC 4.1.1.105, 4.1.1.28). Catalysed by aromatic-L-amino-acid/L-tryptophan decarboxylase: DDC.
* 3-Hydroxyanthranilate => Cinnavalininate. 2 3-Hydroxyanthranilate + 4 Oxygen <=> Cinnavalininate + 2 Superoxide + 2 Hydrogen peroxide + 2 H+ (R02670, EC 1.11.1.6). Catalysed by catalase: CAT (100223841).
* Indole-3-acetaldehyde => Indole-3-acetate. Indole-3-acetaldehyde + NAD+ + H2O <=> Indole-3-acetate + NADH + H+ (R02678, EC 1.2.1.3). Catalysed by aldehyde dehydrogenase (NAD+): ALDH2 (100217978); aldehyde dehydrogenase family 9 member A1: ALDH9A1 (100225645); aldehyde dehydrogenase family 7 member A1: ALDH7A1 (100223716).
* L-Tryptophan => Indolepyruvate. L-Tryptophan + H2O + Oxygen <=> Indolepyruvate + Ammonia + Hydrogen peroxide (R00677, EC 1.4.3.2). Catalysed by L-amino-acid oxidase: IL4I1 (100222394).
* L-Formylkynurenine => Formylanthranilate. L-Formylkynurenine + H2O <=> Formylanthranilate + L-Alanine (R03936, EC 3.7.1.3). Catalysed by kynureninase: KYNU.
* Formylanthranilate => Anthranilate. Formylanthranilate + H2O <=> Formate + Anthranilate (R00988, EC 3.5.1.9). Catalysed by arylformamidase: AFMID.
* L-Kynurenine => Anthranilate. L-Kynurenine + H2O <=> Anthranilate + L-Alanine (R00987, EC 3.7.1.3). Catalysed by kynureninase: KYNU.
* L-Kynurenine => 4-(2-Aminophenyl)-2,4-dioxobutanoate. L-Kynurenine + 2-Oxoglutarate <=> 4-(2-Aminophenyl)-2,4-dioxobutanoate + L-Glutamate (R01956, EC 2.6.1.7). Catalysed by kynurenine---oxoglutarate transaminase / cysteine-S-conjugate beta-lyase / glutamine---phenylpyruvate transaminase: KYAT3 (100223564), KYAT1 (100226378); kynurenine/2-aminoadipate aminotransferase: AADAT (100228964).
* 3-Hydroxy-L-kynurenine => 4-(2-Amino-3-hydroxyphenyl)-2,4-dioxobutanoate. 3-Hydroxy-L-kynurenine + 2-Oxoglutarate <=> 4-(2-Amino-3-hydroxyphenyl)-2,4-dioxobutanoate + L-Glutamate (R04171, EC 2.6.1.7). Catalysed by kynurenine---oxoglutarate transaminase / cysteine-S-conjugate beta-lyase / glutamine---phenylpyruvate transaminase: KYAT3, KYAT1; kynurenine/2-aminoadipate aminotransferase: AADAT.
* 3-Hydroxykynurenamine => 4,8-Dihydroxyquinoline. 3-Hydroxykynurenamine + Oxygen <=> 4,8-Dihydroxyquinoline + Ammonia + Hydrogen peroxide (R04907, EC 1.4.3.4). Catalysed by monoamine oxidase: MAOA (100221249), MAOB (100223232).
* 2-Oxoadipate => Glutaryl-CoA. 2-Oxoadipate + CoA + NAD+ <=> Glutaryl-CoA + CO2 + NADH + H+ (R01933, EC 1.2.1.-). Catalysed by dihydrolipoyl dehydrogenase: DLD (100230199); 2-oxoglutarate dehydrogenase E2 component (dihydrolipoamide succinyltransferase): DLST (100226824); 2-oxoadipate dehydrogenase E1 component: DHTKD1 (100227746).
* Glutaryl-CoA => Crotonoyl-CoA. Glutaryl-CoA + Electron-transferring flavoprotein <=> Crotonoyl-CoA + Reduced electron-transferring flavoprotein + CO2 (R02488, EC 1.3.8.6). Catalysed by glutaryl-CoA dehydrogenase: GCDH (115491759).
* Crotonoyl-CoA => (S)-3-Hydroxybutanoyl-CoA. (S)-3-Hydroxybutanoyl-CoA <=> Crotonoyl-CoA + H2O (R03026, EC 4.2.1.17). Catalysed by enoyl-CoA hydratase: ECHS1 (100219304); enoyl-CoA hydratase / 3-hydroxyacyl-CoA dehydrogenase / 3,2-trans-enoyl-CoA isomerase: EHHADH (100229171).
* (S)-3-Hydroxybutanoyl-CoA => Acetoacetyl-CoA. (S)-3-Hydroxybutanoyl-CoA + NAD+ <=> Acetoacetyl-CoA + NADH + H+ (R01975, EC 1.1.1.35). Catalysed by 3-hydroxyacyl-CoA dehydrogenase: HADH (100231239); enoyl-CoA hydratase / 3-hydroxyacyl-CoA dehydrogenase / 3,2-trans-enoyl-CoA isomerase: EHHADH.
* Acetoacetyl-CoA => Acetyl-CoA. 2 Acetyl-CoA <=> CoA + Acetoacetyl-CoA (R00238, EC 2.3.1.9). Catalysed by acetyl-CoA C-acetyltransferase: ACAT1 (100221425), ACAT2 (100224772).
* 5-Hydroxy-L-tryptophan => 5-Hydroxy-N-formylkynurenine. 5-Hydroxy-L-tryptophan + Oxygen <=> 5-Hydroxy-N-formylkynurenine (R02702, EC 1.13.11.52). Catalysed by indoleamine 2,3-dioxygenase: IDO2.
* 5-Hydroxy-N-formylkynurenine => 5-Hydroxykynurenine. 5-Hydroxy-N-formylkynurenine + H2O <=> 5-Hydroxykynurenine + Formate (R04911, EC 3.5.1.9). Catalysed by arylformamidase: AFMID.
* 5-Hydroxykynurenine => 5-Hydroxykynurenamine. 5-Hydroxykynurenamine + CO2 <=> 5-Hydroxykynurenine (R04909, EC 4.1.1.28). Catalysed by aromatic-L-amino-acid/L-tryptophan decarboxylase: DDC.
* 5-Hydroxykynurenamine => 4,6-Dihydroxyquinoline. 5-Hydroxykynurenamine + H2O + Oxygen <=> 4,6-Dihydroxyquinoline + Ammonia + Hydrogen peroxide + H2O (R04908, EC 1.4.3.4). Catalysed by monoamine oxidase: MAOA, MAOB.
* Serotonin => 5-Hydroxyindoleacetaldehyde. Serotonin + H2O + Oxygen <=> 5-Hydroxyindoleacetaldehyde + Ammonia + Hydrogen peroxide (R02908, EC 1.4.3.4). Catalysed by monoamine oxidase: MAOA, MAOB.
* 5-Hydroxyindoleacetaldehyde => 5-Hydroxyindoleacetate. 5-Hydroxyindoleacetaldehyde + NAD+ + H2O <=> 5-Hydroxyindoleacetate + H+ + NADH (R04903, EC 1.2.1.3). Catalysed by aldehyde dehydrogenase (NAD+): ALDH2; aldehyde dehydrogenase family 9 member A1: ALDH9A1; aldehyde dehydrogenase family 7 member A1: ALDH7A1.
* 5-Hydroxyindoleacetate => 5-Methoxyindoleacetate. S-Adenosyl-L-methionine + 5-Hydroxyindoleacetate <=> S-Adenosyl-L-homocysteine + 5-Methoxyindoleacetate (R04905, EC 2.1.1.4). Catalysed by acetylserotonin O-methyltransferase: ASMT.
* 5-Hydroxyindoleacetaldehyde => 5-Hydroxyindoleacetate. 5-Hydroxyindoleacetaldehyde + Oxygen + H2O <=> 5-Hydroxyindoleacetate + Hydrogen peroxide (R04904, EC 1.2.3.1). Catalysed by aldehyde oxidase: AOX1 (100217503).
* Serotonin => Formyl-5-hydroxykynurenamine. Serotonin + Oxygen <=> Formyl-5-hydroxykynurenamine (R02909, EC 1.13.11.52). Catalysed by indoleamine 2,3-dioxygenase: IDO2.
* Melatonin => Formyl-N-acetyl-5-methoxykynurenamine. Melatonin + Oxygen <=> Formyl-N-acetyl-5-methoxykynurenamine (R03628, EC 1.13.11.52). Catalysed by indoleamine 2,3-dioxygenase: IDO2.
* Melatonin => 6-Hydroxymelatonin. Melatonin + [Reduced NADPH---hemoprotein reductase] + Oxygen <=> 6-Hydroxymelatonin + [Oxidized NADPH---hemoprotein reductase] + H2O (R03629, EC 1.14.14.1). Catalysed by cytochrome P450 family 1 subfamily B1: CYP1B1 (100230258).
* Tryptamine => Indole-3-acetaldehyde. Tryptamine + H2O + Oxygen <=> Indole-3-acetaldehyde + Ammonia + Hydrogen peroxide (R02173, EC 1.4.3.22, 1.4.3.4). Catalysed by monoamine oxidase: MAOA, MAOB; diamine oxidase: AOC1 (115494067).

The pathway described above: Tryptophan metabolism - Taeniopygia guttata (zebra finch)
KEGG pathway tgu00380
Class: Metabolism > Amino acid metabolism

## Modules complete in this genome
* Melatonin biosynthesis, animals, tryptophan => serotonin => melatonin (M00037)
* Tryptophan metabolism, tryptophan => kynurenine => 2-aminomuconate (M00038)
* NAD biosynthesis, tryptophan => quinolinate => NAD (M00912)
